Phosphatidylethanolamine biosynthesis in Bauldia litoralis

Class: Phospholipid metabolism. Proteins placed by automatic annotation (unreviewed entries).

Sub-pathway: phosphatidylethanolamine from CDP-diacylglycerol
Step 2 of 2: phosphatidylserine decarboxylase (EC 4.1.1.65). Genes: psd (SAMN02982931_03288, A0A1G6DEU5)
  a 1,2-diacyl-sn-glycero-3-phospho-L-serine + H(+) = a 1,2-diacyl-sn-glycero-3-phosphoethanolamine + CO2 [RHEA:20828]
